# Toluene degradation - Deinococcus rubellus
KEGG pathway drb00623
Organism: Deinococcus rubellus (Prokaryotes > Bacteria > Deinococcota > Deinococcus)
Derived from the reference map by orthology, which does not show that the pathway is active here.
Class: Metabolism > Xenobiotics biodegradation and metabolism

Reactions:
- 3-Chloro-2-methyldienelactone => 3-Chloro-2-methylmaleylacetate. 3-Chloro-2-methyldienelactone + H2O <=> 3-Chloro-2-methylmaleylacetate (R09220, EC 3.1.1.45). Catalysed by carboxymethylenebutenolidase: N0D28_02340.
- 2-Chloro-5-methyl-cis-dienelactone => 2-Chloro-5-methylmaleylacetate. 2-Chloro-5-methyl-cis-dienelactone + H2O <=> 2-Chloro-5-methylmaleylacetate (R09222, EC 3.1.1.45). Catalysed by carboxymethylenebutenolidase: N0D28_02340.
